Alternate Carbon Metabolism in Spirochaeta lutea JC230
Subsystem of EMBL GEMs Spirochaeta lutea JC230, a genome-scale metabolic model of Spirochaeta lutea JC230. It holds 64 reactions and 63 genes.
The model file names no subsystems; reactions are grouped by the subsystem or pathway that their identifiers have in BiGG, VMH, KEGG or MetaCyc, so a group may be only a fragment of its pathway.

reaction | equation | compartment | EC | gene rule | PMID
N-acetylmuramate 6-phosphate hydrolase | N-acetylmuramate 6-phosphate + H2O => N-Acetyl-D-glucosamine 6-phosphate + D-Lactate | cytosol | 4.2.1.126 | - | -
N-acetylglucosamine-6-phosphate deacetylase | N-Acetyl-D-glucosamine 6-phosphate + H2O => Acetate + D-Glucosamine 6-phosphate | cytosol | 3.5.1.25 | WP_081941834.1 | -
N-acetylmannosamine 6-phosphate epimerase | N-Acetyl-D-mannosamine 6-phosphate <=> N-Acetyl-D-glucosamine 6-phosphate | cytosol | 5.1.3.9 | - | -
Alcohol dehydrogenase (butanol) | NAD+ + Butanol <=> Butanal + H+ + NADH | cytosol | 1.1.1, 1.1.1.- | WP_081941957.1 | -
Altronate hydrolase | D-Altronate => 2-Dehydro-3-deoxy-D-gluconate + H2O | cytosol | 4.2.1.7 | WP_081941990.1 | -
2-dehydro-3-deoxygluconokinase | 2-Dehydro-3-deoxy-D-gluconate + ATP => 2-Dehydro-3-deoxy-D-gluconate 6-phosphate + ADP + H+ | cytosol | 2.7.1.45 | WP_037546784.1 | -
N-acetyl-D-mannosamine kinase | N-Acetyl-D-mannosamine + ATP => N-Acetyl-D-mannosamine 6-phosphate + ADP + H+ | cytosol | 2.7.1.60 | WP_052078637.1 | -
L-fucose isomerase | D Arabinose <=> D-Ribulose | cytosol | 5.3.1.3 | WP_037544548.1 | -
L-arabinose isomerase | L-Arabinose <=> L-Ribulose | cytosol | 5.3.1.4 | WP_037547543.1 | -
L-ribulokinase (L-ribulose) | ATP + L-Ribulose => ADP + H+ + L-Ribulose 5-phosphate | cytosol | 2.7.1.16 | WP_037547548.1 | -
L-ribulose-phosphate 4-epimerase | L-Ribulose 5-phosphate <=> D-Xylulose 5-phosphate | cytosol | 5.1.3.4 | WP_037547545.1 | -
Arginine deiminase | L-Arginine + H2O => L-Citrulline + Ammonium | cytosol | 3.5.3.6 | WP_037548059.1 | -
3,5-cyclic-nucleotide phosphodiesterase | H2O + Cyclic diguanosine monophosphate => H+ + 5-Phosphoguanylyl(3->5)guanosine | cytosol | - | WP_037544390.1 or WP_037547001.1 or WP_037548125.1 or WP_052078399.1 or WP_052078910.1 or WP_081941726.1 or WP_081941734.1 or WP_081941978.1 or WP_081942012.1 | -
Diacetylchitobiose-6-phosphate hydrolase | Diacetylchitobiose-6-phosphate + H2O => N-Acetyl-D-glucosamine + N-Acetyl-D-glucosamine 6-phosphate | cytosol | - | - | -
Fructose-1-phosphate kinase | ATP + D-Fructose 1-phosphate => ADP + D-Fructose 1,6-bisphosphate + H+ | cytosol | 2.7.1.56 | WP_037549640.1 | -
D-galactose 1-phosphatase | Alpha-D-Galactose 1-phosphate + H2O => D-Galactose + Phosphate | periplasm | 3.1.3.94 | WP_037545420.1 | -
A-galactosidase (melibiose) | H2O + Melibiose => D-Galactose + D-Glucose | cytosol | 3.2.1.22 | WP_052078432.1 or WP_052078967.1 | -
Galactokinase | ATP + D-Galactose <=> ADP + Alpha-D-Galactose 1-phosphate + H+ | cytosol | 2.7.1.6 | WP_052078603.1 or WP_081941848.1 | -
UDPglucose--hexose-1-phosphate uridylyltransferase | Alpha-D-Galactose 1-phosphate + UDPglucose <=> D-Glucose 1-phosphate + UDPgalactose | cytosol | 2.7.7.12 | WP_037547430.1 | -
Phosphoglucomutase | D-Glucose 1-phosphate <=> D-Glucose 6-phosphate | cytosol | 5.4.2.5 | WP_037546502.1 or WP_052078470.1 | -
UDPglucose 4-epimerase | UDPglucose <=> UDPgalactose | cytosol | 5.1.3.2 | WP_037545922.1 or WP_037546105.1 or WP_037548654.1 | -
Xylose isomerase | D-Glucose <=> D-Fructose | cytosol | 5.3.1.5 | WP_037547508.1 | -
Hexokinase (D-fructose:ATP) | ATP + D-Fructose => ADP + D-Fructose 6-phosphate + H+ | cytosol | 2.7.1.4 | WP_037550291.1 | -
Mannose-6-phosphate isomerase | D-Mannose 6-phosphate <=> D-Fructose 6-phosphate | cytosol | 5.3.1.8 | WP_052078585.1 or WP_081942191.1 | -
Glycerol kinase | ATP + Glycerol => ADP + Glycerol 3-phosphate + H+ | cytosol | 2.7.1.30 | WP_037546058.1 | -
Glycerol-3-phosphate dehydrogenase (NADP) | Glycerol 3-phosphate + NADP+ <=> Dihydroxyacetone phosphate + H+ + NADPH | cytosol | 1.1.1.94 | WP_037548999.1 | -
Glucuronate isomerase (D-glucuronate) | D-Glucuronate <=> D-Fructuronate | cytosol | 5.3.1.12 | WP_037546776.1 | -
Glucuronate isomerase (D-galacturonate) | D-Galacturonate <=> D-Tagaturonate | cytosol | 5.3.1.12 | WP_037546776.1 | -
Tagaturonate reductase | D-Altronate + NAD+ <=> H+ + NADH + D-Tagaturonate | cytosol | 1.1.1.58 | - | -
Hexokinase (D-mannose:ATP) | ATP + D-Mannose => ADP + H+ + D-Mannose 6-phosphate | cytosol | 2.7.1.7 | - | -
Phosphomannomutase | D-Mannose 1-phosphate <=> D-Mannose 6-phosphate | cytosol | 5.4.2.8 | WP_037545748.1 | -
Hydroxypyruvate reductase (NADH) | H+ + Hydroxypyruvate + NADH => (R)-Glycerate + NAD+ | cytosol | 1.1.1.81 | WP_037545525.1 or WP_081942218.1 | -
Ketoinositol reductase | Myo-Inositol + NADP+ <=> H+ + NADPH + 2-Inosose | cytosol | - | WP_037548871.1 | -
B-galactosidase | H2O + Lactose => D-Galactose + D-Glucose | cytosol | 3.2.1.23 | WP_052078315.1 or WP_052078519.1 or WP_081942162.1 | -
B-galactosidase | H2O + Lactose => D-Galactose + D-Glucose | periplasm | 3.2.1.23 | WP_052078519.1 | -
Lactaldehyde dehydrogenase | H2O + L-Lactaldehyde + NAD+ => 2 H+ + L-Lactate + NADH | cytosol | 1.2.1.22 | WP_081941957.1 | -
Lacaldehyde reductase (S-propane-1,2-diol forming) | H+ + L-Lactaldehyde + NADH <=> (S)-Propane-1,2-diol + NAD+ | cytosol | 1.1.1.77 | WP_037548030.1 | -
Maltose trehalose isomerase | Trehalose <=> Maltose | cytosol | 5.4.99.16 | WP_052078834.1 | -
Amylomaltase (maltotriose) | Maltose + Maltotriose => D-Glucose + Maltotetraose | cytosol | 2.4.1.25 | WP_037548062.1 | -
Amylomaltase (maltotetraose) | Maltose + Maltotetraose => D-Glucose + Maltopentaose | cytosol | 2.4.1.25 | WP_037548062.1 | -
Amylomaltase (maltopentaose) | Maltose + Maltopentaose => D-Glucose + Maltohexaose | cytosol | 2.4.1.25 | WP_037548062.1 | -
Amylomaltase (maltohexaose) | Maltose + Maltohexaose => D-Glucose + Maltoheptaose | cytosol | 2.4.1.25 | WP_037548062.1 | -
Maltodextrin glucosidase (maltoheptaose) | H2O + Maltoheptaose => D-Glucose + Maltohexaose | cytosol | 3.2.1.20 | WP_052078967.1 or WP_081941921.1 or WP_081942118.1 | -
Maltodextrin glucosidase (maltohexaose) | H2O + Maltohexaose => D-Glucose + Maltopentaose | cytosol | 3.2.1.20 | WP_052078967.1 or WP_081941921.1 or WP_081942118.1 | -
Maltodextrin glucosidase (maltopentaose) | H2O + Maltopentaose => D-Glucose + Maltotetraose | cytosol | 3.2.1.74 | WP_052078967.1 or WP_081941921.1 or WP_081942118.1 | -
Maltodextrin glucosidase (maltotetraose) | H2O + Maltotetraose => D-Glucose + Maltotriose | cytosol | - | WP_052078967.1 or WP_081941921.1 or WP_081942118.1 | -
Maltodextrin glucosidase (maltotriose) | H2O + Maltotriose => D-Glucose + Maltose | cytosol | 3.2.1.20 | WP_052078967.1 or WP_081941921.1 or WP_081942118.1 | -
2-Oxobutanoate formate lyase | 2-Oxobutanoate + CoA => Formate + Propanoyl-CoA | cytosol | 2.3.1.54 | WP_037546948.1 and WP_081942008.1 | -
2-methylcitrate synthase | H2O + Oxaloacetate + Propanoyl-CoA => 2-Methylcitrate + CoA + H+ | cytosol | 2.3.3.5 | WP_037544579.1 or WP_037549437.1 | -
2-methylcitrate dehydratase | 2-Methylcitrate => Cis-2-Methylaconitate + H2O | cytosol | 4.2.1.79 | - | -
2-methylisocitrate dehydratase | Cis-2-Methylaconitate + H2O <=> Methylisocitrate | cytosol | 4.2.1.99 | WP_037548593.1 | -
Methylisocitrate lyase | Methylisocitrate <=> Pyruvate + Succinate | cytosol | 4.1.3.30 | - | -
Pyruvate synthase | 2-Oxobutanoate + CoA + Ferredoxin (oxidized form 4:2) <=> CO2 + H+ + Propanoyl-CoA + Ferredoxin (reduced form 4:2) | cytosol | - | - | -
Phosphate acetyltransferase | Phosphate + Propanoyl-CoA => CoA + Propanoyl phosphate | cytosol | 2.3.1.8 | WP_037549367.1 | -
Propionate kinase | ADP + Propanoyl phosphate <=> ATP + Propionate (n-C3:0) | cytosol | 2.7.2.15 | WP_037547262.1 | -
Acetate-CoA ligase (ADP-forming) | ATP + CoA + Propionate (n-C3:0) => ADP + Phosphate + Propanoyl-CoA | cytosol | 6.2.1.13 | - | -
Phosphoglycolate phosphatase | 2-Phosphoglycolate + H2O => Glycolate + Phosphate | cytosol | 3.1.3.18 | WP_037544759.1 or WP_037546806.1 or WP_081942150.1 | -
Ribokinase | ATP + D-Ribose => ADP + H+ + Alpha-D-Ribose 5-phosphate | cytosol | 2.7.1.15 | - | -
Sucrose hydrolyzing enzyme | H2O + Sucrose => D-Fructose + D-Glucose | cytosol | 3.2.1.48 | WP_081942118.1 | -
Trehalose-6-phosphate hydrolase | H2O + Alpha,alpha'-Trehalose 6-phosphate => D-Glucose 6-phosphate + D-Glucose | cytosol | 3.2.1.93 | WP_052078960.1 or WP_081942118.1 | -
Xylose isomerase | D-Xylose <=> D-Xylulose | cytosol | 5.3.1.5 | WP_037547508.1 | -
Xylulokinase | ATP + D-Xylulose => ADP + H+ + D-Xylulose 5-phosphate | cytosol | 2.7.1.17 | WP_037547509.1 or WP_037547548.1 or WP_052078310.1 | -
L-xylulokinase | ATP + L-Xylulose => ADP + H+ + L-Xylulose 5-phosphate | cytosol | 2.7.1.53 | WP_037547548.1 | -
L-xylulose 5-phosphate 3-epimerase | L-Xylulose 5-phosphate => L-Ribulose 5-phosphate | cytosol | 5.1.3.22 | WP_037547545.1 | -

Genes: WP_081941834.1, WP_081941957.1, WP_081941990.1, WP_037548062.1, WP_052078637.1, WP_037544548.1, WP_037547543.1, WP_037548059.1, WP_037544390.1, WP_037547001.1, WP_037548125.1, WP_052078399.1, WP_052078910.1, WP_081941726.1, WP_081941734.1, WP_081941978.1, WP_081942012.1, WP_037546784.1, WP_037549640.1, WP_037548999.1, WP_037545420.1, WP_052078603.1, WP_081941848.1, WP_052078432.1, WP_052078967.1, WP_037546058.1, WP_037546776.1, WP_037550291.1, WP_037545525.1, WP_081942218.1, WP_037548871.1, WP_052078315.1, WP_052078519.1, WP_081942162.1, WP_037548030.1, WP_052078585.1, WP_081942191.1, WP_037544579.1, WP_037549437.1, WP_037548593.1, WP_081941921.1, WP_081942118.1, WP_052078834.1, WP_037546948.1, WP_081942008.1, WP_037544759.1, WP_037546806.1, WP_081942150.1, WP_037546502.1, WP_052078470.1, WP_037545748.1, WP_037547262.1, WP_037549367.1, WP_037547548.1, WP_037547545.1, WP_052078960.1, WP_037545922.1, WP_037546105.1, WP_037548654.1, WP_037547430.1, WP_037547508.1, WP_037547509.1, WP_052078310.1